Organism: Actinidia chinensis
Source: MapMan bin assignment (PLAZA 5.0)

Genes assigned to this bin (1):
- Actinidia36797

MapMan bin: Cell cycle organisation > germline development > embryogenesis > regulatory factor (GCD1)
Identifier: 13.7.4.3
Parent bin: Cell cycle organisation > germline development > embryogenesis
